Organism: Marinomonas alcarazii. Proteins placed by automatic annotation (unreviewed entries).

Sub-pathway: (S)-malate from isocitrate
Step 2 of 2: malate synthase (EC 2.3.3.9). Genes: glcB (DFP75_11299, A0A318USN9)
  glyoxylate + acetyl-CoA + H2O = (S)-malate + CoA + H(+) [RHEA:18181]

Pathway: glyoxylate cycle (carbohydrate metabolism) in Marinomonas alcarazii.
